Pectobacterium carotovorum ZM1
==============================

Carbohydrate-active enzymes of this genome, by CAZy family (locus or protein name [GenBank protein]).
Taxonomy ID: 554
Lineage: cellular organisms; Bacteria; Pseudomonadati; Pseudomonadota; Gammaproteobacteria; Enterobacterales; Pectobacteriaceae; Pectobacterium
Glycoside Hydrolases (GH) in 54 proteins; GlycosylTransferases (GT) in 34 proteins; Polysaccharide Lyases (PL) in 16 proteins; Carbohydrate Esterases (CE) in 6 proteins; Carbohydrate-Binding Modules (CBM) in 10 proteins

GH1 (10): GBN63_08790 (AscB) [ULS49871.1]; GBN63_18190 (AscB) [ULS51581.1]; GBN63_16810 [ULS51328.1]; GBN63_01860 [ULS48609.1]; GBN63_13545 [ULS50732.1]; GBN63_05035 [ULS49199.1]; GBN63_13000 [ULS50630.1]; GBN63_10045 [ULS50094.1]; GBN63_05140 [ULS49219.1]; GBN63_12895 [ULS50610.1]
GH2 (1): GBN63_13075 [ULS50644.1]
GH3 (2): GBN63_14085 (BglX) [ULS50823.1]; GBN63_18455 (NagZ) [ULS51625.1]
GH4 (1): GBN63_21210 [ULS52123.1]
GH5+CBM3 (1): GBN63_17650 [ULS51485.1]
GH8 (1): GBN63_05335 (BcsZ) [ULS49248.1]
GH12 (1): GBN63_13865 [ULS50784.1]
GH13 (1): GBN63_19905 (TreC) [ULS52373.1]
GH23 (4): GBN63_10725 (MltC) [ULS50216.1]; GBN63_21375 (MltF) [ULS52155.1]; GBN63_14140 [ULS50834.1]; GBN63_02835 (SltY) [ULS48793.1]
GH23+CBM50+CBM50 (1): GBN63_00430 (MltD) [ULS48369.1]
GH24 (3): GBN63_09215 [ULS49948.1]; GBN63_19330 [ULS51791.1]; GBN63_08940 [ULS49897.1]
GH28 (4): GBN63_20600 [ULS52015.1]; GBN63_01385 [ULS48520.1]; GBN63_11735 [ULS50399.1]; GBN63_11240 [ULS50304.1]
GH31 (1): GBN63_17705 [ULS51495.1]
GH32 (1): GBN63_07810 [ULS49693.1]
GH33 (1): GBN63_02140 [ULS48662.1]
GH36 (1): GBN63_09510 [ULS49999.1]
GH42 (1): GBN63_20920 [ULS52073.1]
GH43 (1): GBN63_02300 [ULS48690.1]
GH43+CBM91 (1): GBN63_02560 [ULS48740.1]
GH53 (1): GBN63_20915 [ULS52072.1]
GH53+CBM13 (1): GBN63_10015 [ULS50089.1]
GH73 (1): GBN63_18975 (FlgJ) [ULS51725.1]
GH77 (1): GBN63_04085 (MalQ) [ULS49023.1]
GH102 (1): GBN63_10885 (MltA) [ULS50238.1]
GH103 (2): GBN63_11185 (MltB) [ULS50294.1]; GBN63_19570 [ULS51831.1]
GH104 (1): GBN63_19220 [ULS51771.1]
GH105 (2): GBN63_01420 [ULS48527.1]; GBN63_02060 [ULS48647.1]
GH186 (1): GBN63_18630 [ULS52360.1]
GHnc (2): GBN63_18850 [ULS51700.1]; GBN63_18510 (MltG) [ULS51636.1]
GT2 (7): GBN63_10590 [ULS50195.1]; GBN63_20750 (ArnC) [ULS52040.1]; GBN63_18625 (MdoH) [ULS51659.1]; GBN63_06720 [ULS52236.1]; GBN63_12795 [ULS50591.1]; GBN63_05345 (BcsA) [ULS49250.1]; GBN63_12845 [ULS50601.1]
GT4 (5): GBN63_10600 [ULS50196.1]; GBN63_12810 [ULS50594.1]; GBN63_12815 [ULS50595.1]; GBN63_10595 [ULS52272.1]; GBN63_12820 [ULS50596.1]
GT5 (1): GBN63_04125 (GlgA) [ULS49030.1]
GT9 (4): GBN63_06705 [ULS49497.1]; GBN63_06740 (RfaF) [ULS49502.1]; GBN63_06735 (RfaC) [ULS49501.1]; GBN63_06730 (RfaQ) [ULS49500.1]
GT19 (1): GBN63_11085 (LpxB) [ULS50277.1]
GT26 (1): GBN63_04430 (RffM) [ULS49087.1]
GT28 (1): GBN63_02410 (MurG) [ULS48711.1]
GT30 (1): GBN63_06715 [ULS49498.1]
GT35 (2): GBN63_04120 [ULS52208.1]; GBN63_04090 (MalP) [ULS49024.1]
GT41 (1): GBN63_18870 [ULS51704.1]
GT51 (3): GBN63_07585 (MtgA) [ULS49650.1]; GBN63_03880 (MrcA) [ULS48983.1]; GBN63_00280 (MrcB) [ULS48341.1]
GT56 (1): GBN63_04440 [ULS49089.1]
GT83 (1): GBN63_20735 (ArnT) [ULS52037.1]
GT84+GH189+GH94 (1): GBN63_19130 [ULS51756.1]
GT119 (2): GBN63_12115 (MrdB) [ULS50469.1]; GBN63_02415 (FtsW) [ULS48712.1]
GT120 (1): GBN63_04435 (WzyE) [ULS49088.1]
GT121 (1): GBN63_06725 [ULS49499.1]
PL1 (6): GBN63_03725 [ULS48955.1]; GBN63_03730 [ULS48956.1]; GBN63_03735 [ULS48957.1]; GBN63_03740 [ULS48958.1]; GBN63_13120 [ULS50652.1]; GBN63_20605 [ULS52016.1]
PL2 (2): GBN63_15765 [ULS51126.1]; GBN63_16965 [ULS51356.1]
PL3 (2): GBN63_11235 [ULS50303.1]; GBN63_17030 [ULS51367.1]
PL4 (1): GBN63_09785 [ULS52262.1]
PL9 (2): GBN63_04805 [ULS49155.1]; GBN63_15070 [ULS50999.1]
PL22 (1): GBN63_15640 [ULS51102.1]
PL26 (1): GBN63_05700 [ULS49316.1]
PL38 (1): GBN63_07590 [ULS49651.1]
CE4 (1): GBN63_09665 (PuuE) [ULS50027.1]
CE8 (2): GBN63_21345 [ULS52149.1]; GBN63_06420 [ULS49450.1]
CE9 (1): GBN63_12255 (NagA) [ULS52294.1]
CE11 (1): GBN63_02380 (LpxC) [ULS52192.1]
CE12 (1): GBN63_21340 [ULS52148.1]
CBM32 (1): GBN63_09360 [ULS49975.1]
CBM48+GH13 (2): GBN63_04135 (GlgX) [ULS49032.1]; GBN63_04140 (GlgB) [ULS49033.1]
CBM50 (1): GBN63_01280 (NlpD) [ULS48502.1]
CBM50+CBM50 (1): GBN63_03010 (AmiB) [ULS48827.1]
CBM63 (1): GBN63_16600 [ULS51287.1]